A KEGG organism pathway
Organism: Haemophilus sp. oral taxon 036 (Prokaryotes > Bacteria > other Gammaproteobacteria > Haemophilus)
Genes are placed on KEGG's reference pathway by orthology. The organism may not use every step.

Genes:
C3V42_05945: RNA pyrophosphohydrolase [K08311; EC 3.6.1.-]
C3V42_02615: ribonuclease E [K08300; EC 3.1.26.12]
C3V42_03350: ATP-dependent RNA helicase RhlB [K03732; EC 5.6.2.7]
eno (C3V42_01915): phosphopyruvate hydratase [K01689; EC 4.2.1.11]
pnp (C3V42_02390): polyribonucleotide nucleotidyltransferase [K00962; EC 2.7.7.8]
C3V42_05725: ribonuclease R [K12573; EC 3.1.13.1]
C3V42_02400: ATP-dependent RNA helicase [K05592; EC 5.6.2.7]
recQ (C3V42_04445): DNA helicase RecQ [K03654; EC 5.6.2.4]
rho (C3V42_02420): transcription termination factor Rho [K03628]
pfkA (C3V42_06525): 6-phosphofructokinase [K00850; EC 2.7.1.11]
C3V42_01150: molecular chaperone DnaK [K04043]
groL (C3V42_03425): chaperonin GroEL [K04077; EC 5.6.1.7]
C3V42_06125: RNA chaperone Hfq [K03666]
C3V42_01750: poly(A) polymerase [K00970; EC 2.7.7.19]

This pathway is RNA degradation - Haemophilus sp. oral taxon 036.
KEGG pathway hay03018
Class: Genetic Information Processing > Folding, sorting and degradation

The correct processing, quality control and turnover of cellular RNA molecules are critical to many aspects in the expression of genetic information. In eukaryotes, two major pathways of mRNA decay exist and both pathways are initiated by poly(A) shortening of the mRNA. In the 5' to 3' pathway, this is followed by decapping which then permits the 5' to 3' exonucleolytic degradation of transcripts. In the 3' to 5' pathway, the exosome, a large multisubunit complex, plays a key role. The exosome exists in archaeal cells, too. In bacteria, endoribonuclease E, a key enzyme involved in RNA decay and processing, organizes a protein complex called degradosome. RNase E or R interacts with the phosphate-dependent exoribonuclease polynucleotide phosphorylase, DEAD-box helicases, and additional factors in the RNA-degrading complex.
